One subsystem of KBase model GCF_000263195.1, a genome-scale metabolic model of Emticicia oligotrophica DSM 17448: 11 reactions and 9 genes.
The model file names no subsystems; reactions are grouped by the subsystem or pathway that their identifiers have in BiGG, VMH, KEGG or MetaCyc, so a group may be only a fragment of its pathway.

reaction | equation | compartment | EC | gene rule | PMID
[Acyl-carrier-protein] 4'-pantetheine-phosphohydrolase | H2O + ACP ⇌ 2 H+ + Phosphopantetheine + apo-ACP | cytosol | 3.1.4.14 | EMTOL_RS19190 | -
ATP:pantetheine-4'-phosphate adenylyltransferase | ATP + Phosphopantetheine ⇌ PPi + Dephospho-CoA | cytosol | 2.7.7.3 | EMTOL_RS12405 | -
ATP:dephospho-CoA 3'-phosphotransferase | ATP + Dephospho-CoA → ADP + CoA + H+ | cytosol | 2.7.1.24 | EMTOL_RS13155 | -
ATP:pantothenate 4'-phosphotransferase | ATP + PAN ⇌ ADP + H+ + 4-phosphopantothenate | cytosol | 2.7.1.33 | EMTOL_RS05395 and EMTOL_RS16805 | -
(R)-4'-Phosphopantothenate:L-cysteine ligase | CTP + L-Cysteine + 4-phosphopantothenate → PPi + CMP + 2 H+ + (R)-4'-Phosphopantothenoyl-L-cysteine | cytosol | 6.3.2.5 | EMTOL_RS01945 | -
N-[(R)-4'-Phosphopantothenoyl]-L-cysteine carboxy-lyase | H+ + (R)-4'-Phosphopantothenoyl-L-cysteine → CO2 + Phosphopantetheine | cytosol | 4.1.1.36 | EMTOL_RS01945 | -
(R)-4'-Phosphopantothenate:L-cysteine ligase | ATP + L-Cysteine + 4-phosphopantothenate → PPi + AMP + 2 H+ + (R)-4'-Phosphopantothenoyl-L-cysteine | cytosol | 6.3.2.5, 6.3.2.51 | EMTOL_RS01945 | -
(R)-Pantoate:NADP+ 2-oxidoreductase | NADP + Pantoate ⇌ NADPH + H+ + 2-Dehydropantoate | cytosol | 1.1.1.169 | EMTOL_RS07340 | -
5,10-Methylenetetrahydrofolate:3-methyl-2-oxobutanoate hydroxymethyltransferase | H2O + 3-Methyl-2-oxobutanoate + 5-10-Methylenetetrahydrofolate ⇌ Tetrahydrofolate + 2-Dehydropantoate | cytosol | 2.1.2.11 | EMTOL_RS06525 | -
2,3-Dihydroxy-3-methylbutanoate:NADP+ oxidoreductase (isomerizing) | NADPH + H+ + ALCTT ⇌ NADP + 2,3-Dihydroxy-isovalerate | cytosol | 1.1.1.86 | EMTOL_RS07340 | -
2,3-Dihydroxy-3-methylbutanoate hydro-lyase | 2,3-Dihydroxy-isovalerate → H2O + 3-Methyl-2-oxobutanoate | cytosol | 4.2.1.9 | EMTOL_RS07325 | -

Genes: EMTOL_RS01945, EMTOL_RS07325, EMTOL_RS13155, EMTOL_RS12405, EMTOL_RS19190, EMTOL_RS05395, EMTOL_RS16805, EMTOL_RS07340, EMTOL_RS06525

Subsystem: Pantothenate and CoA biosynthesis